Regulon: OBART10G10150 targets
Species: Oryza barthii
Database: PlantRegMap
Method: promoter scan with the factor's binding motif, no further support

Genes with the motif in their promoter (759):
EPlOBAG00000000992, OBART11G02840, OBART01G36800, OBART03G35810, OBART01G05500, OBART11G15050, OBART02G29780, OBART03G36070, OBART11G13720, OBART02G34390, OBART10G01540, OBART11G23560, OBART10G04790, OBART05G16690, OBART12G07930, OBART05G00820, OBART11G13360, OBART08G14800, OBART02G34960, OBART08G14920, OBART09G01620, OBART02G09400, OBART03G04330, OBART04G05030, OBART06G01880,
OBART03G36280, OBART06G16480, OBART01G35600, OBART12G07270, OBART02G09630, OBART01G05250, OBART02G33470, OBART01G30880, OBART02G34110, OBART12G17070, OBART09G06690, OBART08G22350, OBART05G24380, OBART08G10500, OBART02G17080, OBART07G09480, OBART02G24930, OBART08G13370, OBART02G00290, OBART01G10660, OBART02G26930, OBART08G10690, OBART06G26240, OBART01G18020, OBART11G19860,
OBART06G01850, EPlOBAG00000002024, OBART10G07910, OBART02G20720, OBART01G07780, OBART08G08030, OBART03G34200, OBART08G03410, OBART07G05520, OBART01G42860, EPlOBAG00000000451, OBART11G22150, OBART02G03210, OBART06G00610, OBART03G36920, OBART09G14660, OBART11G16700, OBART03G30150, OBART05G02620, OBART08G05590, OBART10G18950, OBART05G00240, OBART11G17770, OBART06G21370, OBART02G37700,
OBART02G08680, OBART07G23620, OBART11G06050, OBART11G05450, OBART04G30070, OBART09G03790, OBART06G19840, OBART09G16540, OBART03G11810, OBART07G23230, OBART03G01060, OBART06G21260, OBART04G16200, OBART07G20560, OBART08G21590, OBART03G34290, OBART01G00410, OBART06G23080, OBART06G25060, OBART01G05240, OBART02G04380, OBART10G06560, EPlOBAG00000002037, OBART02G16680, OBART09G13790,
OBART02G12400, OBART03G40060, OBART05G20160, OBART07G27300, OBART01G09230, OBART10G03460, OBART12G12740, OBART02G01990, OBARTa0033P09.8, OBART05G05340, OBART01G42240, OBART02G35220, OBART02G12250, OBART01G06650, OBART12G06940, OBART04G20080, OBART02G34980, OBART08G19470, OBART03G26100, OBART07G15810, OBART10G17450, OBART11G01020, OBART06G02220, OBART01G00210, OBART01G29630,
OBART08G11680, OBART08G22550, OBART03G03620, OBART12G15820, OBART08G08270, OBART06G07660, EPlOBAG00000000015, EPlOBAG00000001928, OBART09G08000, OBART05G13710, OBARTa0025D24.18, OBART04G16690, OBART07G03220, OBART04G01510, OBART11G17320, OBART01G34730, OBART01G36310, OBART09G02180, OBART03G40880, OBART03G12040, OBART03G27780, OBART06G28140, OBART01G35240, OBART05G17330, OBART07G05480,
OBART03G39190, OBART07G23150, OBART06G21050, OBART04G23960, OBART07G27010, OBART05G19270, OBART04G17360, OBART08G13880, OBART04G12220, OBART01G08810, OBART03G25450, OBART07G23260, OBART11G15840, OBART06G09880, OBART09G15700, OBART03G09930, OBART12G00550, OBART01G43110, OBART12G03750, OBART06G10340, OBART02G36630, OBART02G18430, OBART11G03710, OBART05G00840, OBART08G17450,
OBART12G05980, OBART06G11020, OBART07G22140, OBART08G19480, OBART12G18990, EPlOBAG00000000443, OBART05G01240, OBART08G20830, OBART06G12450, OBART04G20590, OBART03G32030, OBART08G20210, OBART07G11550, OBART03G39690, OBART02G00650, OBART02G20470, OBART06G24120, OBART07G05260, OBART01G34040, OBART02G32980, OBART08G18640, OBART11G08720, OBART03G37570, OBART08G15030, OBART10G12970,
OBART04G12340, OBART07G13770, OBART05G13250, OBART06G21250, OBART12G14370, OBART01G29830, OBART02G01730, OBART03G30900, OBART02G23190, OBART11G18820, OBART08G12950, OBART03G41050, OBART10G02720, OBART10G06030, OBART08G03890, OBART09G13400, OBART01G20990, OBART02G02290, OBART01G01420, OBART02G23640, OBART07G13920, OBART01G41030, OBART01G15450, OBART02G12930, OBART04G13050,
OBART05G00850, OBART05G15280, OBART05G21440, OBART10G01910, OBART08G12410, OBART02G27460, OBART06G06160, OBART08G00090, OBART03G20030, OBART10G10240, OBART02G14560, OBART07G25690, OBART08G23090, OBART07G03660, OBART12G19150, OBART04G20580, OBART01G36690, OBART10G11270, OBART06G02170, OBART01G42830, OBART12G18700, OBART01G07770, OBART01G22920, OBART10G19050, OBART03G00390,
OBART01G44140, OBART06G07230, OBART03G32000, OBART11G00660, OBART10G09980, OBART03G23830, OBART02G25740, OBART06G25870, OBART07G16300, OBART07G05460, OBART02G09190, OBART10G07240, OBART03G36050, OBART11G16600, OBART11G19680, OBART12G02620, OBART10G07380, OBART08G00300, OBART01G14150, OBART03G28720, OBART03G10000, OBART10G06530, OBART01G31410, OBART09G09860, OBART07G04960,
OBART09G14080, OBART08G08480, OBART08G14860, OBART01G14040, OBART01G09680, OBART11G08940, OBART03G24060, OBART02G11340, OBART07G24840, OBART05G06940, OBART07G14810, OBART01G13330, OBART03G18140, OBART03G31480, OBART07G06670, OBART03G04630, OBART01G40370, OBART04G23140, OBART03G02240, OBART11G20480, OBART03G37290, OBART02G11270, OBART04G02590, OBART10G14760, OBART05G19250,
OBART04G30370, OBART03G10090, OBART02G01930, OBART09G04420, OBART01G16720, OBART07G03300, OBART03G29470, OBART02G01660, OBART09G11600, OBART07G09320, OBART05G19790, OBART03G38070, EPlOBAG00000002317, OBART08G05320, OBART07G12180, OBART03G41180, OBART07G22970, OBART03G14210, OBART08G21530, OBART06G17740, OBART01G18770, OBART04G26500, OBART06G00030, OBART07G08740, OBART05G19400,
OBART11G02070, OBART01G10650, OBART10G13580, OBART11G18780, OBART05G23150, OBART01G09030, OBART12G03620, OBART07G01610, OBART04G10420, OBART03G10250, EPlOBAG00000000535, OBART04G08590, OBART07G12910, OBART09G17680, OBART03G06920, OBART07G13010, OBART07G27430, OBART05G24190, OBART06G10370, OBART01G09530, OBART07G08210, OBART11G13160, OBART12G08490, OBART05G20660, OBART06G26400,
OBART08G14610, OBART02G24140, OBART10G03440, OBART02G07150, OBART07G27440, OBART08G18770, OBART02G17850, EPlOBAG00000002359, OBART05G06230, OBART06G10740, OBART01G28170, OBART05G07330, OBART11G18810, OBART03G13910, OBART08G03880, OBART08G00390, OBART12G01130, OBART07G23830, OBART04G00230, OBART01G29110, OBART02G05280, OBART02G20640, OBART12G07040, OBART10G10150, OBART02G33340,
OBART03G33210, OBART08G21140, OBART02G18880, OBART12G16530, OBART10G03560, OBART04G21530, OBART05G06370, OBART03G11540, OBART08G11050, OBART07G05580, OBART11G21670, OBART06G14530, OBART11G02040, OBART03G28660, OBART02G08280, OBART03G39810, EIF6, OBART10G05200, OBART01G30630, OBART09G14140, OBART01G05150, OBART11G03550, OBART06G16070, OBART08G02850, OBART04G22640,
OBART03G16390, OBART01G31990, OBART09G10840, OBART05G14510, OBART02G34970, OBART01G37230, OBART12G19910, OBART07G10880, OBART01G22770, OBART06G27160, OBART07G21890, OBART06G12150, OBART12G18400, OBART12G07800, OBART10G17360, OBART05G12390, OBART12G03060, OBART11G10190, OBART05G27140, EPlOBAG00000001885, OBART10G11980, OBART01G08730, OBART12G01860, OBART10G03570, EPlOBAG00000001414,
OBART07G04970, OBART04G28930, OBART07G23280, OBART04G29490, OBART03G16250, OBART11G21650, OBART06G03110, OBART04G30300, OBART06G18790, OBART12G17490, OBART03G36720, OBART12G03780, OBART12G00950, OBART12G18000, OBART05G03200, OBART02G35500, OBART01G05980, OBART03G05220, OBART05G21170, OBART07G10630, OBART02G36840, OBART03G39180, OBART02G32230, OBART05G24550, OBART05G02930,
OBART02G30430, OBART10G09820, OBART02G04490, OBART09G17760, OBART02G11900, OBART10G01820, OBART01G23140, OBART12G02200, OBART02G37040, OBART03G28470, OBART12G02610, OBART08G15530, OBART11G21460, OBART01G37450, OBART03G26620, OBART02G36730, OBART05G24210, OBART06G25880, OBART04G12180, OBART02G34330, OBART04G17660, OBART02G07200, OBART07G23870, OBART12G07540, OBART03G03380,
OBART01G27870, OBART08G08290, OBART08G05750, OBART06G01130, OBART03G39130, OBART02G01490, OBART09G16550, OBART02G08220, OBART06G25640, OBART02G05240, OBART07G08600, OBART02G00020, OBART02G01270, OBART06G05640, OBART02G03430, OBART03G11800, OBART08G13100, OBART09G14650, OBART01G41500, OBART02G37200, OBART08G18320, OBART11G18090, OBART01G04160, OBART03G07970, OBART03G00920,
OBART12G18020, OBART01G11590, OBART01G18610, OBART07G19550, OBART03G05870, OBART06G09180, OBART11G02080, OBART04G06270, OBART04G10400, OBART04G23940, OBART02G08700, OBART04G10360, OBART04G17440, OBART04G11050, OBART09G19990, OBART11G15580, OBART11G05460, OBART11G08700, OBART05G18310, OBART01G41130, OBART03G41760, OBART07G08590, OBART02G01170, OBART12G16520, OBART02G30900,
OBART07G26940, EPlOBAG00000002124, OBART04G11320, OBART11G15710, OBART01G10630, OBART04G14500, OBART06G00640, OBART03G10050, OBART06G27620, OBART11G14960, OBART01G36200, OBART04G12020, OBART04G04750, OBART06G06090, OBART01G40970, OBART03G15750, OBART11G20180, OBART09G08910, OBART06G08320, OBART03G15940, OBART03G19830, OBART06G26630, OBART10G14330, OBART07G01220, OBART05G25220,
OBART07G25940, OBART03G38720, OBART02G38230, OBART08G05580, OBART02G00030, OBART01G12860, OBART04G14670, OBART03G03160, OBART03G10210, OBART05G25720, OBART03G12360, OBART09G06160, OBART06G25940, OBART06G23130, OBART09G10020, OBART06G16450, OBART02G15140, OBART02G06580, OBART05G24760, OBART03G38680, OBART06G05430, OBART11G04390, OBART07G04530, OBART12G13400, OBART10G09750,
OBART04G27210, OBART02G25350, OBART01G23280, OBART05G07620, OBART01G30150, OBART06G08680, OBART11G11870, OBART03G20690, OBART07G11740, OBART07G08670, OBART03G39040, OBART02G23040, OBART03G13140, OBART05G00160, MCM7, OBART01G36040, OBART06G01900, OBART05G19770, OBART03G11750, OBART06G10300, OBART07G19140, OBART12G16190, OBART12G07480, OBART02G25750, OBART08G20790,
OBART02G33210, OBART02G32050, OBART04G22030, OBART02G23780, OBART11G13590, OBART05G07720, OBART09G08190, OBART05G26630, OBART11G00670, OBART08G14810, OBART09G12910, OBART02G02230, MED11, OBART03G09370, OBART08G20470, OBART06G07070, OBART03G21340, EPlOBAG00000001915, OBART01G21790, OBART11G16620, OBART06G26580, OBART01G35280, OBART02G36860, OBART07G11780, OBART02G27710,
OBART04G03450, OBART11G05830, OBART09G02910, OBART06G21110, OBART09G09960, OBART09G04990, OBART01G32160, OBART11G06780, OBART09G05100, OBART04G10850, OBART03G19520, OBART08G19940, OBART08G13220, OBART01G30060, OBART03G33240, OBART03G16370, OBART07G07540, OBART11G17780, OBART01G39770, OBART01G29540, OBART08G14910, OBART04G18990, OBART03G01050, OBART01G43450, OBART07G24080,
OBART07G13260, OBART03G10040, OBART03G33110, OBART03G05170, OBART02G30820, OBART11G10020, OBART03G09450, OBART03G32310, OBART04G30920, OBART02G09390, OBART08G21160, OBART09G14250, OBART12G16070, OBART01G22880, OBART03G00700, OBART05G16580, OBART07G22150, OBART09G16400, OBART02G34940, OBART02G12360, OBART05G09890, OBART06G09630, OBART07G05590, OBART11G05950, OBART05G21930,
OBART08G09200, OBART11G16590, OBART03G03390, EPlOBAG00000002290, OBART11G00650, EPlOBAG00000002561, OBART10G01840, OBART04G13110, OBART06G09470, OBART06G26110, OBART03G09840, OBART05G01770, OBART07G16090, OBART03G37710, OBART02G25230, OBART05G10440, OBART03G13360, OBART06G02380, OBART02G29010, EPlOBAG00000002339, OBART05G12780, OBART08G07470, OBART06G01870, OBART03G04250, OBART09G03170,
OBART01G12300, OBART04G20150, OBART05G19070, OBART11G02970, OBART04G00370, EPlOBAG00000002459, OBART11G21660, OBART02G25730, OBART07G06220, OBART03G30140, OBART10G14360, OBART02G36410, OBART05G27700, OBART01G14910, OBART11G21640, OBART07G16290, OBART05G06670, OBART09G14910, OBART06G25090, OBART08G21010, OBART10G19100, OBART04G06180, OBART02G33220, OBART11G05910, OBART05G20400,
OBART06G07610, OBART03G03270, OBART08G23810, OBART05G02120, OBART08G02720, OBART03G02500, OBART02G16090, OBART05G17340, OBART06G07500, OBART05G06310, OBART05G23890, OBART12G17780, OBART02G36960, OBART11G08060, OBART11G11130, OBART02G04340, OBART06G02290, OBART04G10070, OBART12G19510, OBART12G01220, OBART09G18040, OBART01G44620, OBART04G13060, OBART02G23860, OBART09G08510,
OBART01G37150, OBART09G09510, OBART09G18020, OBART04G18210, OBART01G05920, OBART01G03930, OBART02G29080, OBART01G40850, OBART10G11550
